MapMan bin: Protein biosynthesis > organelle machinery > mitochondrial ribosome > large ribosomal subunit proteome > component mtRPL20
Species: Lolium perenne
Database: MapMan bin assignment (PLAZA 5.0)
Identifier: 17.7.1.1.19
Parent bin: Protein biosynthesis > organelle machinery > mitochondrial ribosome > large ribosomal subunit proteome

Genes assigned to this bin (2):
- V3.Lp_chr6_0G16572
- V3.Lp_chr1_0G17908
